Pentose phosphate pathway in Sulfuricaulis limicola

Class: Carbohydrate degradation. Proteins placed by automatic annotation (unreviewed entries).

Sub-pathway: D-ribose 5-phosphate from D-ribulose 5-phosphate (non-oxidative stage)
Step 1 of 1: ribose-5-phosphate isomerase (EC 5.3.1.6). Genes: rpiA (SCL_2574, A0A1B4XJA1)
  aldehydo-D-ribose 5-phosphate = D-ribulose 5-phosphate [RHEA:14657]

Sub-pathway: D-glyceraldehyde 3-phosphate and beta-D-fructose 6-phosphate from D-ribose 5-phosphate and D-xylulose 5-phosphate (non-oxidative stage)
Step 2 of 3: transaldolase (EC 2.2.1.2). Genes: tal (SCL_1384, A0A1B4XFY9)
  D-sedoheptulose 7-phosphate + D-glyceraldehyde 3-phosphate = D-erythrose 4-phosphate + beta-D-fructose 6-phosphate [RHEA:17053]

Sub-pathway: D-ribulose 5-phosphate from D-glucose 6-phosphate (oxidative stage)
Step 1 of 3: glucose-6-phosphate dehydrogenase (NADP(+)) (EC 1.1.1.49); glucose-6-phosphate dehydrogenase [NAD(P)(+)] (EC 1.1.1.363). Genes: zwf (SCL_0776, A0A1B4XE60), zwf (SCL_2735, A0A1B4XJM8)
  D-glucose 6-phosphate + NADP(+) = 6-phospho-D-glucono-1,5-lactone + NADPH + H(+) [RHEA:15841]
Step 2 of 3: 6-phosphogluconolactonase (EC 3.1.1.31). Genes: pgl (SCL_0777, A0A1B4XE56)
  6-phospho-D-glucono-1,5-lactone + H2O = 6-phospho-D-gluconate + H(+) [RHEA:12556]

Not placed at a step:
Other members. Genes: SCL_0775 (A0A1B4XE62)
